Organism: Phyllostachys edulis
Source: MapMan bin assignment (PLAZA 5.0)

Genes assigned to this bin (2):
- PH02Gene01685
- PH02Gene37513

MapMan bin: Protein homeostasis > ubiquitin-proteasome system > ubiquitin-fold protein conjugation > Cullin-based ubiquitylation complexes > CUL4-DDB1 E3 ubiquitin ligase complexes > COP10-DET1 module > regulator component DET1
Identifier: 19.2.2.8.3.3.2
Parent bin: Protein homeostasis > ubiquitin-proteasome system > ubiquitin-fold protein conjugation > Cullin-based ubiquitylation complexes > CUL4-DDB1 E3 ubiquitin ligase complexes > COP10-DET1 module
